Organism: Nitratireductor pacificus pht-3B. Proteins placed by automatic annotation (unreviewed entries).

Sub-pathway: phenylpyruvate from prephenate
Step 1 of 1: prephenate dehydratase (EC 4.2.1.51). Genes: NA2_08349 (K2N5M1)
  prephenate + H(+) = 3-phenylpyruvate + CO2 + H2O [RHEA:21648]

Pathway: L-phenylalanine biosynthesis (amino-acid biosynthesis) in Nitratireductor pacificus pht-3B.
